Organism: Nonlabens spongiae. Proteins placed by automatic annotation (unreviewed entries).

Other members. Genes: BST97_12790 (A0A1W6MMQ3)

Pathway: DNA replication (genetic information processing) in Nonlabens spongiae.
